A KEGG organism pathway
Organism: Nostocales cyanobacterium HT-58-2 (Prokaryotes > Bacteria > Cyanobacteriota > unclassified Nostocales)
The steps and any description are KEGG's general ones. This genome's genes are matched to them by orthology.

[Reactions]
3-Oxo-OPC8-CoA => OPC6-CoA. OPC6-CoA + Acetyl-CoA <=> CoA + 3-Oxo-OPC8-CoA (R07891, EC 2.3.1.16). Catalysed by acetyl-CoA acyltransferase: BZZ01_16290.
3-Oxo-OPC6-CoA => OPC4-CoA. OPC4-CoA + Acetyl-CoA <=> CoA + 3-Oxo-OPC6-CoA (R07895, EC 2.3.1.16). Catalysed by acetyl-CoA acyltransferase: BZZ01_16290.
3-Oxo-OPC4-CoA => (+)-7-Isojasmonic acid CoA. (+)-7-Isojasmonic acid CoA + Acetyl-CoA <=> CoA + 3-Oxo-OPC4-CoA (R07899, EC 2.3.1.16). Catalysed by acetyl-CoA acyltransferase: BZZ01_16290.

The pathway described above: alpha-Linolenic acid metabolism - Nostocales cyanobacterium HT-58-2
KEGG pathway ncn00592
Class: Metabolism > Lipid metabolism
